Pyridoxal 5'-phosphate salvage in Streptomyces netropsis

Class: Cofactor metabolism. Proteins placed by automatic annotation (unreviewed entries).

Sub-pathway: pyridoxal 5'-phosphate from pyridoxine 5'-phosphate
Step 1 of 1: pyridoxal 5'-phosphate synthase (EC 1.4.3.5). Genes: pdxH (FHS38_000830, A0A7W7L852), pdxH (FHS38_004787, A0A7W7LFF8)
  pyridoxine 5'-phosphate + O2 = pyridoxal 5'-phosphate + H2O2 [RHEA:15149]
  pyridoxamine 5'-phosphate + O2 + H2O = pyridoxal 5'-phosphate + H2O2 + NH4(+) [RHEA:15817]
